# Protein biosynthesis > mRNA quality control > Exon Junction complex (EJC) > core components > component Magoh

Organism: Fragaria vesca
Source: MapMan bin assignment (PLAZA 5.0)

Genes assigned to this bin (1):
- FvH4_7g10360

Identifier: 17.3.1.1.2
Parent bin: Protein biosynthesis > mRNA quality control > Exon Junction complex (EJC) > core components
